Organism: Affinirhizobium straminoryzae. Proteins placed by automatic annotation (unreviewed entries).

Sub-pathway: phenylpyruvate from prephenate
Step 1 of 1: prephenate dehydratase (EC 4.2.1.51). Genes: FNA46_06175 (A0A549TE63)
  prephenate + H(+) = 3-phenylpyruvate + CO2 + H2O [RHEA:21648]

Pathway: L-phenylalanine biosynthesis (amino-acid biosynthesis) in Affinirhizobium straminoryzae.
